Carbohydrate-active enzymes of one genome, by CAZy family (locus or protein name [GenBank protein]).
Glycoside Hydrolases (GH) in 16 proteins; GlycosylTransferases (GT) in 35 proteins; Carbohydrate Esterases (CE) in 5 proteins; Carbohydrate-Binding Modules (CBM) in 2 proteins

GH3 (1): CAFEL_10040 (NagZ) [WJY59745.1]
GH13 (3): CAFEL_04665 (GlgE) [WJY58709.1]; CAFEL_07260 (TreY) [WJY59212.1]; CAFEL_00265 (NplT) [WJY57851.1]
GH25 (2): CAFEL_04690 (Acm1) [WJY58714.1]; CAFEL_07675 (Acm2) (fragment) [WJY59294.1]
GH32 (1): CAFEL_04295 [WJY58636.1]
GH76 (1): CAFEL_09735 [WJY59685.1]
GH77 (1): CAFEL_08230 (MalQ) [WJY59401.1]
GH183 (1): CAFEL_04120 [WJY58601.1]
GHnc (4): CAFEL_03080 (RpfA) [WJY58397.1]; CAFEL_08050 [WJY59365.1]; CAFEL_03450 (Rpf2) [WJY58469.1]; CAFEL_03155 [WJY58412.1]
GT2 (8): CAFEL_05570 [WJY58882.1]; CAFEL_00940 (WbbD) [WJY57977.1]; CAFEL_07965 (EpsH) [WJY59349.1]; CAFEL_02480 (WbbL) [WJY58281.1]; CAFEL_08615 (KfoC) [WJY59476.1]; CAFEL_00935 [WJY57976.1]; CAFEL_00465 (Glft1) [WJY57891.1]; CAFEL_10190 (Glft2) [WJY59775.1]
GT2+GTnc (1): CAFEL_07960 (EpsE) [WJY59348.1]
GT4 (10): CAFEL_07520 (Pimb1) [WJY59263.1]; CAFEL_08000 [WJY59356.1]; CAFEL_08595 [WJY59472.1]; CAFEL_10080 (Pimb2) [WJY59753.1]; CAFEL_07995 [WJY59355.1]; CAFEL_06295 (PimA) [WJY59026.1]; CAFEL_03550 (Mgta2) [WJY58489.1]; CAFEL_01420 (Mgta1) [WJY58073.1]; CAFEL_04300 (GlgA) [WJY58637.1]; CAFEL_01070 (MshA) [WJY58003.1]
GT20 (1): CAFEL_09255 (OtsA) [WJY59589.1]
GT28 (1): CAFEL_07410 (MurG) [WJY59241.1]
GT35 (1): CAFEL_07165 (MalP) [WJY59193.1]
GT39 (1): CAFEL_03415 (PmT) [WJY58462.1]
GT51 (2): CAFEL_10655 (Pona2) [WJY59865.1]; CAFEL_00755 (Pona1) [WJY57941.1]
GT53 (1): CAFEL_00410 (EmbC) [WJY57880.1]
GT81 (1): CAFEL_04275 (GpgS) (fragment) [WJY58632.1]
GT85 (1): CAFEL_00415 (AftA) [WJY57881.1]
GT87 (1): CAFEL_00305 (fragment) [WJY57859.1]
GT89 (1): CAFEL_10175 [WJY59772.1]
GT119 (2): CAFEL_00185 (Ftsw1) [WJY57836.1]; CAFEL_07415 (Ftsw2) [WJY59242.1]
GTnc (2): CAFEL_07970 [WJY59350.1]; CAFEL_08590 [WJY59471.1]
CE1 (2): CAFEL_10170 (Fbpc3) [WJY59771.1]; CAFEL_10165 (Fbpc2) [WJY59770.1]
CE4 (1): CAFEL_06045 (PdaC) [WJY58976.1]
CE14 (2): CAFEL_04205 (MshB) [WJY58618.1]; CAFEL_03805 (McA) [WJY58538.1]
CBM48+GH13 (2): CAFEL_04660 (GlgB) [WJY58708.1]; CAFEL_07245 (GlgX) [WJY59209.1]

Name of this entry: Corynebacterium afermentans subsp. lipophilum DSM 44282.